A KEGG organism pathway
Organism: Vagococcus carniphilus (Prokaryotes > Bacteria > Bacilli > Vagococcus)
Derived from the reference map by orthology, which does not show that the pathway is active here.
Only part of this genome's gene assignments is listed here.

## Genes
* H9L18_04655: C1 family peptidase [K01372; EC 3.4.22.40]
* hutH (H9L18_10715): histidine ammonia-lyase [K01745; EC 4.3.1.3]

The pathway described above: Cornified envelope formation - Vagococcus carniphilus
KEGG pathway vcp04382
Class: Organismal Systems > Development and regeneration
